One subsystem of EMBL GEMs Legionella jordanis BL 540, a genome-scale metabolic model of Legionella jordanis BL 540: 6 reactions and 6 genes.
The model file names no subsystems; reactions are grouped by the subsystem or pathway that their identifiers have in BiGG, VMH, KEGG or MetaCyc, so a group may be only a fragment of its pathway.

reaction | equation | compartment | EC | gene rule | PMID
Alanine racemase | L-Alanine ⇌ D-Alanine | cytosol | 5.1.1.1 | WP_058469800.1 | -
L-alanine transaminase | 2-Oxoglutarate + L-Alanine ⇌ L-Glutamate + Pyruvate | cytosol | 2.6.1.2 | WP_058471007.1 | -
Aspartate transaminase | 2-Oxoglutarate + L-Aspartate ⇌ L-Glutamate + Oxaloacetate | cytosol | 2.6.1.1 | WP_058471651.1 | -
L-asparaginase | L-Asparagine + H2O → L-Aspartate + Ammonium | cytosol | 3.5.1.38 | WP_058470450.1 or WP_058471526.1 | -
L-aspartate oxidase | L-Aspartate + H2O + O2 → Hydrogen peroxide + Ammonium + Oxaloacetate | cytosol | 1.4.3.2 | WP_058469740.1 | -
L-asparaginase | L-Asparagine + H2O → L-Aspartate + Ammonium | periplasm | 3.5.1.38 | WP_058471526.1 | -

Subsystem: Alanine and Aspartate Metabolism